Vesicle trafficking > post-Golgi trafficking > target membrane fusion > regulation > regulatory ATPase (NSF/SEC18)
Quercus lobata, MapMan bin assignment (PLAZA 5.0)

Identifier: 22.3.5.2.4
Parent bin: Vesicle trafficking > post-Golgi trafficking > target membrane fusion > regulation

Genes assigned to this bin (6):
QL05p060484 QL04p010746 QL10p055552 QL05p060587 QL05p088131 QL05p060533
